RNA processing > RNA modification > acetylation
Elaeis guineensis, MapMan bin assignment (PLAZA 5.0)

Identifier: 16.5.9
Parent bin: RNA processing > RNA modification
Child terms with annotated genes: RNA processing > RNA modification > acetylation > tRNA/rRNA cytidine acetyltransferase (1); RNA processing > RNA modification > acetylation > adaptor protein (1)

RNA processing > RNA modification > acetylation > tRNA/rRNA cytidine acetyltransferase (1):
- p5.00_sc00028_p0103

RNA processing > RNA modification > acetylation > adaptor protein (1):
- p5.00_sc00032_p0098
